Cyanoamino acid metabolism - Corynebacterium rhinophilum
KEGG pathway crhn00460
Organism: Corynebacterium rhinophilum (Prokaryotes > Bacteria > Actinomycetota > Corynebacterium)
Projected from a reference pathway through KEGG orthologs, so not all of it need apply to this organism.
Only part of this genome's gene assignments is listed here.
Class: Metabolism > Metabolism of other amino acids

Reactions
Glycine <=> L-Serine. 5,10-Methylenetetrahydrofolate + Glycine + H2O <=> Tetrahydrofolate + L-Serine (R00945, EC 2.1.2.1). Catalysed by glycine hydroxymethyltransferase: glyA (QP973_004655).
